Asparagine degradation I

Organism: Vicia faba var. faba
Source: Plant Reactome R-VFA-1119393; GO: obsolete L-asparagine catabolic process via L-aspartate (GO:0033345)

Inferred computationally, by protein orthology, from the curated rice pathway; names of forms and residue numbers follow that pathway's proteins.

Parent pathway: Amino acid catabolism

Steps in order:

(1) Asparaginase
Equation: H2O + L-Asn -> L-Asp + NH3
Takes place in: cytosol
Catalyst: asparaginase, asparaginase activity (EC 3.5.1.1)
Where:
  L-Asn = L-asparagine zwitterion
  L-Asp = L-aspartate(1-)
  asparaginase = any of Vfaba.Hedin2.R1.4g029160, Vfaba.Hedin2.R1.2g004600, Vfaba.Hedin2.R1.Ung036880, Homologues of asparaginase (LOC_Os04g55710)
  Homologues of asparaginase (LOC_Os04g55710) = any of Vfaba.Hedin2.R1.3g222080, Vfaba.Hedin2.R1.2g167840, Vfaba.Hedin2.R1.3g222120, Vfaba.Hedin2.R1.3g222160, Vfaba.Hedin2.R1.2g167920
Leads to: step 2
Leads on, in another pathway, to: Aspartate aminotransferase (in Aspartate biosynthesis I); Conversion of L-Glu to L-Asp (in Asparagine biosynthesis)

(2) Aspartate aminotransferase
Equation: L-Asp + 2OG -> L-Glu + OA
Takes place in: cytosol
Where:
  2OG = 2-oxoglutarate(2-)
  L-Glu = L-glutamate(1-)
  OA = oxaloacetate(2-)

Members (8): Vfaba.Hedin2.R1.2g004600, Vfaba.Hedin2.R1.2g167840, Vfaba.Hedin2.R1.2g167920, Vfaba.Hedin2.R1.3g222080, Vfaba.Hedin2.R1.3g222120, Vfaba.Hedin2.R1.3g222160, Vfaba.Hedin2.R1.4g029160, Vfaba.Hedin2.R1.Ung036880